Organism: Sapajus apella. Proteins placed by automatic annotation (unreviewed entries).

Member: purine-nucleoside phosphorylase (EC 2.4.2.1). Genes: PNP (A0A6J3GHB3)
  guanosine + phosphate = alpha-D-ribose 1-phosphate + guanine [RHEA:13233]
  inosine + phosphate = alpha-D-ribose 1-phosphate + hypoxanthine [RHEA:27646]
  2'-deoxyinosine + phosphate = 2-deoxy-alpha-D-ribose 1-phosphate + hypoxanthine [RHEA:27750]
  2'-deoxyguanosine + phosphate = 2-deoxy-alpha-D-ribose 1-phosphate + guanine [RHEA:27738]
Member: purine-nucleoside phosphorylase (EC 2.4.2.1). Genes: PNP (A0A6J3GGW9)
  inosine + phosphate = alpha-D-ribose 1-phosphate + hypoxanthine [RHEA:27646]
  guanosine + phosphate = alpha-D-ribose 1-phosphate + guanine [RHEA:13233]
  2'-deoxyguanosine + phosphate = 2-deoxy-alpha-D-ribose 1-phosphate + guanine [RHEA:27738]
  2'-deoxyinosine + phosphate = 2-deoxy-alpha-D-ribose 1-phosphate + hypoxanthine [RHEA:27750]

Pathway: purine nucleoside salvage (purine metabolism) in Sapajus apella.
